Phosphatidylinositol signaling pathway in Nasonia vitripennis

Class: Signal transduction. Proteins placed by automatic annotation (unreviewed entries).

Other members. Genes: LOC100116145 (A0A7M7G2P7)
